Methionine biosynthesis in Alkaliflexus Ai-910

Genome GCF_023674465.1 (Bacteroidota); 6 of 10 orthologous groups present.

- ThrA, Homoserine dehydrogenase (COG0460; EC 1.1.1.3): M9189_RS08275 (WP_250722274.1, 809 aa)
  (1) L-homoserine + NAD(+) = L-aspartate 4-semialdehyde + NADH + H(+). (2) L-homoserine + NADP(+) = L-aspartate 4-semialdehyde + NADPH + H(+)
- MetA, Homoserine O-succinyltransferase (COG1897; EC 2.3.1.46): M9189_RS12210 (WP_250723603.1, 305 aa)
  L-homoserine + succinyl-CoA = O-succinyl-L-homoserine + CoA
- MET17, O-acetylhomoserine sulfhydrylase (COG2873; EC 2.5.1.49): M9189_RS04435 (WP_250724928.1, 411 aa), M9189_RS04505 (WP_250724953.1, 433 aa)
  O-acetyl-L-homoserine + methanethiol = L-methionine + acetate + H(+)
- MetH1, Methionine synthase I (cobalamin-dependent), methyltransferase domain (COG0646; EC 2.1.1.13): M9189_RS01170 (WP_250724081.1, 1242 aa)
  (6S)-5-methyl-5,6,7,8-tetrahydrofolate + L-homocysteine = (6S)-5,6,7,8-tetrahydrofolate + L-methionine
- MetH2, Methionine synthase I, cobalamin-binding domain (COG1410; EC 2.1.1.13): M9189_RS01170 (WP_250724081.1, 1242 aa)
  (6S)-5-methyl-5,6,7,8-tetrahydrofolate + L-homocysteine = (6S)-5,6,7,8-tetrahydrofolate + L-methionine
- MetK, S-adenosylmethionine synthetase (COG0192; EC 2.5.1.6): M9189_RS12485 (WP_250723690.1, 416 aa)
  L-methionine + ATP + H2O = S-adenosyl-L-methionine + phosphate + diphosphate
Not found in this genome: MetC (COG0626), MET2 (COG2021), MetE (COG0620), MetK2 (COG1812)
